Biotin metabolism - Yersinia rochesterensis
KEGG pathway ykr00780
Organism: Yersinia rochesterensis (Prokaryotes > Bacteria > Enterobacteria > Yersinia)
Genes are placed on KEGG's reference pathway by orthology. The organism may not use every step.
Class: Metabolism > Metabolism of cofactors and vitamins

[Biotin biosynthesis, pimeloyl-ACP/CoA => biotin (module M00123, complete in this genome)]
Step 1: Pimeloyl-[acyl-carrier protein] => 8-Amino-7-oxononanoate. Pimeloyl-[acyl-carrier protein] + L-Alanine <=> 8-Amino-7-oxononanoate + Acyl-carrier protein + CO2 (R10124, EC 2.3.1.47). Catalysed by 8-amino-7-oxononanoate synthase: bioF (CH54_1106).
Step 2: New starting compound: Pimeloyl-CoA => 8-Amino-7-oxononanoate. Pimeloyl-CoA + L-Alanine <=> 8-Amino-7-oxononanoate + CoA + CO2 (R03210, EC 2.3.1.47). Catalysed by 8-amino-7-oxononanoate synthase: bioF.
Step 3: 8-Amino-7-oxononanoate => 7,8-Diaminononanoate. S-Adenosyl-L-methionine + 8-Amino-7-oxononanoate <=> S-Adenosyl-4-methylthio-2-oxobutanoate + 7,8-Diaminononanoate (R03231, EC 2.6.1.62). Catalysed by adenosylmethionine---8-amino-7-oxononanoate aminotransferase: bioA (CH54_1108).
Step 4: 7,8-Diaminononanoate => Dethiobiotin. ATP + 7,8-Diaminononanoate + CO2 <=> ADP + Orthophosphate + Dethiobiotin (R03182, EC 6.3.3.3). Catalysed by dethiobiotin synthetase: bioD (CH54_433), bioD (CH54_1104).
Step 5: Dethiobiotin => Biotin. Dethiobiotin + Sulfur donor + 2 S-Adenosyl-L-methionine + 2 e- + 2 H+ <=> Biotin + 2 L-Methionine + 2 5'-Deoxyadenosine (R01078, EC 2.8.1.6). Catalysed by biotin synthase: bioB (CH54_1107).

[Pimeloyl-ACP biosynthesis, BioC-BioH pathway, malonyl-ACP => pimeloyl-ACP (module M00572, partly present)]
Step 1: Malonyl-[acyl-carrier protein] => Malonyl-[acp] methyl ester. S-Adenosyl-L-methionine + Malonyl-[acyl-carrier protein] <=> S-Adenosyl-L-homocysteine + Malonyl-[acp] methyl ester (R09543, EC 2.1.1.197). Catalysed by malonyl-CoA O-methyltransferase: bioC (CH54_1105).
Step 2: Malonyl-[acp] methyl ester => 3-Ketoglutaryl-[acp] methyl ester. Malonyl-[acp] methyl ester + Malonyl-[acyl-carrier protein] <=> 3-Ketoglutaryl-[acp] methyl ester + CO2 + Acyl-carrier protein (R10115, EC 2.3.1.179, 2.3.1.41). Catalysed by 3-oxoacyl-[acyl-carrier-protein] synthase I: CH54_3869; 3-oxoacyl-[acyl-carrier-protein] synthase II: fabF (CH54_7), fabF (CH54_80), CH54_1661.
Step 3: 3-Ketoglutaryl-[acp] methyl ester => 3-Hydroxyglutaryl-[acp] methyl ester. 3-Ketoglutaryl-[acp] methyl ester + NADPH + H+ <=> 3-Hydroxyglutaryl-[acp] methyl ester + NADP+ (R10116, EC 1.1.1.100). Catalysed by 3-oxoacyl-[acyl-carrier protein] reductase: CH54_387, fabG (CH54_78), CH54_1658.
Step 4: 3-Hydroxyglutaryl-[acp] methyl ester => Enoylglutaryl-[acp] methyl ester. 3-Hydroxyglutaryl-[acp] methyl ester <=> Enoylglutaryl-[acp] methyl ester + H2O (R10117, EC 4.2.1.59). Catalysed by 3-hydroxyacyl-[acyl-carrier-protein] dehydratase: fabZ (CH54_3531).
Step 5: Enoylglutaryl-[acp] methyl ester => Glutaryl-[acp] methyl ester. Reaction R10118. No gene is listed for this step.
Step 6: Glutaryl-[acp] methyl ester => 3-Ketopimeloyl-[acp] methyl ester. Glutaryl-[acp] methyl ester + Malonyl-[acyl-carrier protein] <=> 3-Ketopimeloyl-[acp] methyl ester + CO2 + Acyl-carrier protein (R10119, EC 2.3.1.179, 2.3.1.41). Catalysed by 3-oxoacyl-[acyl-carrier-protein] synthase I: CH54_3869; 3-oxoacyl-[acyl-carrier-protein] synthase II: fabF, CH54_1661.
Step 7: 3-Ketopimeloyl-[acp] methyl ester => 3-Hydroxypimeloyl-[acp] methyl ester. 3-Ketopimeloyl-[acp] methyl ester + NADPH + H+ <=> 3-Hydroxypimeloyl-[acp] methyl ester + NADP+ (R10120, EC 1.1.1.100). Catalysed by 3-oxoacyl-[acyl-carrier protein] reductase: CH54_387, fabG, CH54_1658.
Step 8: 3-Hydroxypimeloyl-[acp] methyl ester => Enoylpimeloyl-[acp] methyl ester. 3-Hydroxypimeloyl-[acp] methyl ester <=> Enoylpimeloyl-[acp] methyl ester + H2O (R10121, EC 4.2.1.59). Catalysed by 3-hydroxyacyl-[acyl-carrier-protein] dehydratase: fabZ.
Step 9: Enoylpimeloyl-[acp] methyl ester => Pimeloyl-[acyl-carrier protein] methyl ester. Reaction R10122. No gene is listed for this step.
Step 10: Pimeloyl-[acyl-carrier protein] methyl ester => Pimeloyl-[acyl-carrier protein]. Pimeloyl-[acyl-carrier protein] methyl ester + H2O <=> Pimeloyl-[acyl-carrier protein] + Methanol (R09725, EC 3.1.1.85). Catalysed by pimeloyl-[acyl-carrier protein] methyl ester esterase: bioH (CH54_2331).

[Further reactions]
  8-Amino-7-(carboxyamino)nonanoate => Dethiobiotin. 8-Amino-7-(carboxyamino)nonanoate + ATP <=> Dethiobiotin + ADP + Orthophosphate (R12934, EC 6.3.3.3). Catalysed by dethiobiotin synthetase: bioD.
  Biotin => Biotinyl-5'-AMP. ATP + Biotin <=> Diphosphate + Biotinyl-5'-AMP (R01074, EC 6.3.4.15). Catalysed by BirA family transcriptional regulator, biotin operon repressor / biotin---[acetyl-CoA-carboxylase] ligase: CH54_2863.
  Biotinyl-5'-AMP => Holo-[carboxylase]. Biotinyl-5'-AMP + Apo-[carboxylase] <=> AMP + Holo-[carboxylase] (R05145, EC 6.3.4.15). Catalysed by BirA family transcriptional regulator, biotin operon repressor / biotin---[acetyl-CoA-carboxylase] ligase: CH54_2863.
  Biotin sulfoxide => Biotin. Biotin sulfoxide + NADPH + H+ <=> Biotin + NADP+ + H2O (R10127, EC 1.-.-.-). Catalysed by biotin/methionine sulfoxide reductase: CH54_3478.

[Modules complete in this genome]
  Biotin biosynthesis, pimeloyl-ACP/CoA => biotin (M00123)
